A KEGG organism pathway
Organism: Anomalospiza imberbis (cuckoo-finch) (Eukaryotes > Animals > Birds > Passeriformes)
Projected from a reference pathway through KEGG orthologs, so not all of it need apply to this organism.
Only part of this genome's gene assignments is listed here.

[Genes]
PIKFYVE (137477230): 1-phosphatidylinositol-3-phosphate 5-kinase [K00921; EC 2.7.1.150]
PPT1 (137462473): palmitoyl-protein thioesterase [K01074; EC 3.1.2.22]
NAGPA (137483428): N-acetylglucosamine-1-phosphodiester alpha-N-acetylglucosaminidase [K01125; EC 3.1.4.45]
GALNS (137481465): N-acetylgalactosamine-6-sulfatase [K01132; EC 3.1.6.4]
ARSA (137474928): arylsulfatase A [K01134; EC 3.1.6.8]
IDS (137482566): iduronate 2-sulfatase [K01136; EC 3.1.6.13]
GNS (137473963): N-acetylglucosamine-6-sulfatase [K01137; EC 3.1.6.14]
DNASE2B (137479469): deoxyribonuclease II [K01158; EC 3.1.22.1]
GLA (137482726): alpha-galactosidase [K01189; EC 3.2.1.22]
MANBA (137472415): beta-mannosidase [K01192; EC 3.2.1.25]
GUSB (137485704): beta-glucuronidase [K01195; EC 3.2.1.31]
137473825: hyaluronoglucosaminidase [K01197; EC 3.2.1.35]
137473827: hyaluronoglucosaminidase [K01197; EC 3.2.1.35]
HYAL2 (137480543): hyaluronoglucosaminidase [K01197; EC 3.2.1.35]
HYAL1 (137480545): hyaluronoglucosaminidase [K01197; EC 3.2.1.35]
HYAL3 (137480614): hyaluronoglucosaminidase [K01197; EC 3.2.1.35]
GALC (137475406): galactosylceramidase [K01202; EC 3.2.1.46]
NAGLU (137487036): alpha-N-acetylglucosaminidase [K01205; EC 3.2.1.50]
FUCA1 (137462463): alpha-L-fucosidase [K01206; EC 3.2.1.51]
FUCA2 (137470916): alpha-L-fucosidase [K01206; EC 3.2.1.51]
IDUA (137464620): L-iduronidase [K01217; EC 3.2.1.76]
CTSC (137469127): cathepsin C [K01275; EC 3.4.14.1]
TPP1 (137467510): tripeptidyl-peptidase I [K01279; EC 3.4.14.9]
CTSB (137470140): cathepsin B [K01363; EC 3.4.22.1]
137463129: cathepsin L [K01365; EC 3.4.22.15]
CTSL (137464450): cathepsin L [K01365; EC 3.4.22.15]
CTSH (137481630): cathepsin H [K01366; EC 3.4.22.16]
137463665: cathepsin S [K01368; EC 3.4.22.27]
LGMN (137475355): legumain [K01369; EC 3.4.22.34]
CTSK (137463644): cathepsin K [K01371; EC 3.4.22.38]
CTSE (137462660): cathepsin E [K01382; EC 3.4.23.34]
137473994: cathepsin E [K01382; EC 3.4.23.34]
SGSH (137485408): N-sulfoglucosamine sulfohydrolase [K01565; EC 3.10.1.1]
ATP6V1H (137473175): V-type H+-transporting ATPase subunit H [K02144]
ATP6V0D2 (137471342): V-type H+-transporting ATPase subunit d [K02146]
ATP6V0D1 (137481281): V-type H+-transporting ATPase subunit d [K02146]
ATP6V1B2 (137463392): V-type H+-transporting ATPase subunit B [K02147]
ATP6V1B1 (137473275): V-type H+-transporting ATPase subunit B [K02147]
ATP6V1C2 (137470296): V-type H+-transporting ATPase subunit C [K02148]
ATP6V1C1 (137470305): V-type H+-transporting ATPase subunit C [K02148]
ATP6V1D (137475643): V-type H+-transporting ATPase subunit D [K02149]
ATP6V1E1 (137474849): V-type H+-transporting ATPase subunit E [K02150]
ATP6V1G3 (137479254): V-type H+-transporting ATPase subunit G [K02152]
ATP6V1G1 (137486305): V-type H+-transporting ATPase subunit G [K02152]
ATP6V0E2 (137478166): V-type H+-transporting ATPase subunit e [K02153]
ATP6V0E1 (137483236): V-type H+-transporting ATPase subunit e [K02153]
ATP6V0A4 (137474389): V-type H+-transporting ATPase subunit a [K02154]
TCIRG1 (137476340): V-type H+-transporting ATPase subunit a [K02154]
ATP6V0A2 (137484500): V-type H+-transporting ATPase subunit a [K02154]
ATP6V0A1 (137486814): V-type H+-transporting ATPase subunit a [K02154]
ATP6V0B (137478942): V-type H+-transporting ATPase 21kDa proteolipid subunit [K03661]
LAMTOR3 (137472438): ragulator complex protein LAMTOR3 [K04370]
CLTB (137483189): clathrin light chain B [K04645]
CLTCL1 (137484763): clathrin heavy chain [K04646]
CLTC (137485879): clathrin heavy chain [K04646]
MCOLN1 (137467329): mucolipin 1 [K04992]
MCOLN2 (137479457): mucolipin 2 [K04993]
CLCN7 (137483500): chloride channel 7 [K05016]
TLR3 (137472135): toll-like receptor 3 [K05401]
PLA2G15 (137481215): lysophospholipase III [K06129; EC 3.1.1.5]
LAMP1 (137468447): lysosomal-associated membrane protein 1/2 [K06528]
LAMP2 (137482494): lysosomal-associated membrane protein 1/2 [K06528]
IGF2R (137470824): insulin-like growth factor 2 receptor [K06564]
MTOR (137461698): serine/threonine-protein kinase mTOR [K07203; EC 2.7.11.1]
RAB7A (137480677): Ras-related protein Rab-7A [K07897; EC 3.6.5.2]
ARL8A (137462824): ADP-ribosylation factor-like protein 8 [K07955]
137473824: ADP-ribosylation factor-like protein 8 [K07955]
ARL8B (137480921): ADP-ribosylation factor-like protein 8 [K07955]
GNPTAB (137474407): UDP-N-acetylglucosamine-lysosomal-enzyme [K08239; EC 2.7.8.17]
MLST8 (137483883): target of rapamycin complex subunit LST8 [K08266]
BLOC1S4 (137476122): biogenesis of lysosome-related organelles complex 1 subunit 4 [K08366]
STX17 (137476272): syntaxin 17 [K08491]
SNAP29 (137484759): synaptosomal-associated protein 29 [K08509]
VAMP8 (137463290): vesicle-associated membrane protein 8 [K08512]
VAMP7 (137482647): vesicle-associated membrane protein 7 [K08515]
CTSZ (137484284): cathepsin X [K08568; EC 3.4.18.1]
MITF (137480844): microphthalmia-associated transcription factor [K09455]
HGSNAT (137472341): heparan-alpha-glucosaminide N-acetyltransferase [K10532; EC 2.3.1.78]
137483399: telomere length regulation protein [K11137]
AP2A2 (137475961): AP-2 complex subunit alpha [K11824]
AP2B1 (137485687): AP-2 complex subunit beta-1 [K11825]
AP2M1 (137479839): AP-2 complex subunit mu-1 [K11826]
137467461: AP-2 complex subunit sigma-1 [K11827]
AP2S1 (137467463): AP-2 complex subunit sigma-1 [K11827]
SLC17A5 (137470456): MFS transporter, ACS family, solute carrier family 17 (sodium-dependent inorganic phosphate cotransporter), member 5 [K12301]
ENTPD4 (137463415): ectonucleoside triphosphate diphosphohydrolase 4 [K12305; EC 3.6.1.6]
GLB1 (137482479): beta-galactosidase [K12309; EC 3.2.1.23]
CTBS (137479465): di-N-acetylchitobiase [K12310; EC 3.2.1.-]
137483740: lysosomal alpha-glucosidase [K12316; EC 3.2.1.20]
GAA (137485398): lysosomal alpha-glucosidase [K12316; EC 3.2.1.20]
SLC11A1 (137476994): natural resistance-associated macrophage protein 1 [K12347]
ASAH1 (137472123): acid ceramidase [K12348; EC 3.5.1.23]
SMPD1 (137466203): sphingomyelin phosphodiesterase [K12350; EC 3.1.4.12]
CLN6 (137481654): ceroid-lipofuscinosis neuronal protein 6 [K12359]
CLN8 (137470364): ceroid-lipofuscinosis neuronal protein 8 [K12360]
GM2A (137483089): ganglioside GM2 activator [K12383]
SCARB2 (137472816): lysosome membrane protein 2 [K12384]
CTNS (137485836): cystinosin [K12386]
CLN5 (137469541): ceroid-lipofuscinosis neuronal protein 5 [K12390]
AP1G1 (137481519): AP-1 complex subunit gamma-1 [K12391]
AP1B1 (137484935): AP-1 complex subunit beta-1 [K12392]
137466272: AP-1 complex subunit sigma 1/2 [K12394]
AP1S2 (137468355): AP-1 complex subunit sigma 1/2 [K12394]
AP1S3 (137480069): AP-1 complex subunit sigma-3 [K12395]
AP3D1 (137463141): AP-3 complex subunit delta [K12396]
AP3B1 (137464666): AP-3 complex subunit beta [K12397]
AP3B2 (137482095): AP-3 complex subunit beta [K12397]
AP3S1 (137465207): AP-3 complex subunit sigma [K12399]
AP3S2 (137481628): AP-3 complex subunit sigma [K12399]
AP4E1 (137481946): AP-4 complex subunit epsilon-1 [K12400]
AP4B1 (137462580): AP-4 complex subunit beta-1 [K12401]
AP4S1 (137475574): AP-4 complex subunit sigma-1 [K12403]
GGA1 (137474543): ADP-ribosylation factor-binding protein GGA [K12404]
GGA2 (137483906): ADP-ribosylation factor-binding protein GGA [K12404]
GGA3 (137485177): ADP-ribosylation factor-binding protein GGA [K12404]
CTSA (137484089): cathepsin A (carboxypeptidase C) [K13289; EC 3.4.16.5]
TPCN2 (137476138): two pore calcium channel protein 2 [K14077]
SLC36A4 (137469115): solute carrier family 36 (proton-coupled amino acid transporter) [K14209]
137483105: solute carrier family 36 (proton-coupled amino acid transporter) [K14209]
SLC15A4 (137484490): solute carrier family 15 (peptide/histidine transporter), member 3/4 [K14638]
SLC38A9 (137465170): solute carrier family 38 (sodium-coupled neutral amino acid transporter), member 9 [K14995]
SLC29A1 (137471270): solute carrier family 29 (equilibrative nucleoside transporter), member 1/2/3 [K15014]
SLC29A3 (137477741): solute carrier family 29 (equilibrative nucleoside transporter), member 1/2/3 [K15014]
137482633: Ras-related GTP-binding protein A/B [K16185]
RRAGC (137462374): Ras-related GTP-binding protein C/D [K16186]
RRAGD (137470561): Ras-related GTP-binding protein C/D [K16186]
BLOC1S2 (137478027): biogenesis of lysosome-related organelles complex 1 subunit 2 [K16750]
TPCN1 (137484797): two pore calcium channel protein 1 [K16896]
VPS26B (137462056): vacuolar protein sorting-associated protein 26A/B [K18466]
VPS26A (137477724): vacuolar protein sorting-associated protein 26A/B [K18466]
VPS29 (137484578): vacuolar protein sorting-associated protein 29 [K18467]
VPS35 (137481131): vacuolar protein sorting-associated protein 35 [K18468]
AP5Z1 (137483769): AP-5 complex subunit zeta-1 [K19025]
ZFYVE26 (137475648): zinc finger FYVE domain-containing protein 26 [K19027]
LITAF (137483572): lipopolysaccharide-induced tumor necrosis factor-alpha factor [K19363]
OSBPL1A (137474205): oxysterol-binding protein-related protein 1/2 [K20174]
OSBPL2 (137484240): oxysterol-binding protein-related protein 1/2 [K20174]
VPS11 (137462081): vacuolar protein sorting-associated protein 11 [K20179]
VPS16 (137473270): vacuolar protein sorting-associated protein 16 [K20180]
VPS18 (137475800): vacuolar protein sorting-associated protein 18 [K20181]
VPS33A (137484568): vacuolar protein sorting-associated protein 33A [K20182]
VPS39 (137475758): Vam6/Vps39-like protein vacuolar protein sorting-associated protein 39 [K20183]
VPS41 (137480512): vacuolar protein sorting-associated protein 41 [K20184]
BLOC1S1 (137486600): biogenesis of lysosome-related organelles complex 1 subunit 1 [K20185]
BLOC1S6 (137481903): biogenesis of lysosome-related organelles complex 1 subunit 6 [K20188]
DTNBP1 (137468206): dysbindin [K20189]
137468523: ragulator complex protein LAMTOR1 [K20397]
LAMTOR1 (137468774): ragulator complex protein LAMTOR1 [K20397]
LAMTOR2 (137463731): ragulator complex protein LAMTOR2 [K20398]
137467537: ragulator complex protein LAMTOR4 [K20399]
DEPTOR (137469512): DEP domain-containing mTOR-interacting protein [K20402]
137484217: DEP domain-containing mTOR-interacting protein [K20402]
TTI1 (137484103): TELO2-interacting protein 1 [K20403]
OSBPL6 (137477207): oxysterol-binding protein-related protein 3/6/7 [K20463]
OSBPL3 (137484632): oxysterol-binding protein-related protein 3/6/7 [K20463]
OSBPL7 (137486503): oxysterol-binding protein-related protein 3/6/7 [K20463]
OSBPL5 (137476025): oxysterol-binding protein-related protein 5 [K20464]
KXD1 (137463190): KxDL motif-containing protein 1 [K20818]
BORCS6 (137470013): BLOC-1 related complex subunit 6 [K20820]
BORCS7 (137478240): BLOC-1 related complex subunit 7 [K20821]
FIG4 (137470654): phosphatidylinositol 3,5-bisphosphate 5-phosphatase [K22913; EC 3.1.3.-]
PLEKHM1 (137486707): pleckstrin homology domain-containing family M member 1 [K23282]
OSTM1 (137470635): osteopetrosis-associated transmembrane protein 1 (chloride channel 7 beta subunit) [K23863]
DMXL1 (137464520): rabconnectin-3a [K24155]
DMXL2 (137481940): rabconnectin-3a [K24155]
ROGDI (137483388): protein rogdi [K24628]
NCOA7 (137470762): nuclear receptor coactivator 7 [K25442]
GPR155 (137477170): lysosomal cholesterol signaling protein [K28455]

The pathway described above: Lysosome - Anomalospiza imberbis (cuckoo-finch)
KEGG pathway aib04142
Class: Cellular Processes > Transport and catabolism
